Ascorbate and aldarate metabolism in Enterobacter sp. 638
Subsystem of KBase model GCF_000016325.1, a genome-scale metabolic model of Enterobacter sp. 638. It holds 5 reactions and 3 genes.
The model file names no subsystems; reactions are grouped by the subsystem or pathway that their identifiers have in BiGG, VMH, KEGG or MetaCyc, so a group may be only a fragment of its pathway.

reaction | equation | compartment | EC | gene rule | PMID
galactarate hydro-lyase (5-dehydro-4-deoxy-D-glucarate-forming) | D-Mucic acid → H2O + 5-Dehydro-4-deoxy-D-glucarate | cytosol | 4.2.1.42 | ENT638_RS18395 | -
5-Dehydro-4-deoxy-D-glucarate tartronate-semialdehyde-lyase | 5-Dehydro-4-deoxy-D-glucarate ⇌ Pyruvate + Tartronate semialdehyde | cytosol | 4.1.2.20 | ENT638_RS18385 | -
rxn02346 | Pyruvate + Tartronate semialdehyde ⇌ 2-Dehydro-3-deoxy-D-glucarate | cytosol | 4.1.2.20 | ENT638_RS18385 | -
D-glucarate hydro-lyase | D-Glucarate → H2O + 2-Dehydro-3-deoxy-D-glucarate | cytosol | 4.2.1.40 | ENT638_RS16740 | -
D-Glucarate hydro-lyase | D-Glucarate → H2O + 5-Dehydro-4-deoxy-D-glucarate | cytosol | 4.2.1.40 | ENT638_RS16740 | -

Genes: ENT638_RS18395, ENT638_RS16740, ENT638_RS18385